# Nitrotoluene degradation - Leeuwenhoekiella palythoae
KEGG pathway lpal00633
Organism: Leeuwenhoekiella palythoae (Prokaryotes > Bacteria > Bacteroidota > Leeuwenhoekiella)
Genes are placed on KEGG's reference pathway by orthology. The organism may not use every step.
Only part of this genome's gene assignments is listed here.
Class: Metabolism > Xenobiotics biodegradation and metabolism

Reactions
Trinitrotoluene => 4-Hydroxylamino-2,6-dinitrotoluene. Trinitrotoluene + 2 NADPH + 2 H+ <=> 4-Hydroxylamino-2,6-dinitrotoluene + 2 NADP+ + H2O (R08014, EC 1.-.-.-). Catalysed by nitroreductase / dihydropteridine reductase: nfsB (LDL79_03930); N-ethylmaleimide reductase: LDL79_03875.
Trinitrotoluene => 4-Hydroxylamino-2,6-dinitrotoluene. Trinitrotoluene + 2 NADH + 2 H+ <=> 4-Hydroxylamino-2,6-dinitrotoluene + 2 NAD+ + H2O (R08017, EC 1.-.-.-). Catalysed by nitroreductase / dihydropteridine reductase: nfsB; N-ethylmaleimide reductase: LDL79_03875.
Trinitrotoluene => 2-Hydroxylamino-4,6-dinitrotoluene. Trinitrotoluene + 2 NADH + 2 H+ <=> 2-Hydroxylamino-4,6-dinitrotoluene + 2 NAD+ + H2O (R08042, EC 1.-.-.-). Catalysed by nitroreductase / dihydropteridine reductase: nfsB; N-ethylmaleimide reductase: LDL79_03875.
